# Non-homologous end-joining - Brevibacterium aurantiacum
KEGG pathway blin03450
Organism: Brevibacterium aurantiacum (Prokaryotes > Bacteria > Actinomycetota > Brevibacterium)
The steps and any description are KEGG's general ones. This genome's genes are matched to them by orthology.
Class: Genetic Information Processing > Replication and repair

Nonhomologous end joining (NHEJ) eliminates DNA double-strand breaks (DSBs) by direct ligation. NHEJ involves binding of the KU heterodimer to double-stranded DNA ends, recruitment of DNA-PKcs (MRX complex in yeast), processing of ends, and recruitment of the DNA ligase IV (LIG4)-XRCC4 complex, which brings about ligation. A recent study shows that bacteria accomplish NHEJ using just two proteins (Ku and DNA ligase), whereas eukaryotes require many factors. NHEJ repairs DSBs at all stages of the cell cycle, bringing about the ligation of two DNA DSBs without the need for sequence homology, and so is error-prone.

Genes:
  BLSMQ_3104: Ku domain protein [K10979]
  BLSMQ_1370: ATP-dependent DNA ligase LigC [K01971; EC 6.5.1.1]
  BLSMQ_3103: ATP-dependent DNA ligase clustered with Ku protein, LigD [K01971; EC 6.5.1.1]
